Lipoic acid metabolism - Geobacillus subterraneus
KEGG pathway gsr00785
Organism: Geobacillus subterraneus (Prokaryotes > Bacteria > Bacilli > Geobacillus)
Derived from the reference map by orthology, which does not show that the pathway is active here.
Class: Metabolism > Metabolism of cofactors and vitamins

Pyruvate oxidation, pyruvate => acetyl-CoA (module M00307, complete in this genome):
1) Pyruvate + Thiamin diphosphate => 2-(alpha-Hydroxyethyl)thiamine diphosphate. Pyruvate + Thiamin diphosphate <=> 2-(alpha-Hydroxyethyl)thiamine diphosphate + CO2 (R00014, EC 1.2.4.1). Catalysed by pyruvate dehydrogenase E1 component subunit alpha: GS3922_00170, GS3922_11190; pyruvate dehydrogenase E1 component subunit beta: GS3922_00175, GS3922_11185.
2) 2-(alpha-Hydroxyethyl)thiamine diphosphate + Enzyme N6-(lipoyl)lysine <=> [Dihydrolipoyllysine-residue acetyltransferase] S-acetyldihydrolipoyllysine + Thiamin diphosphate (R03270, EC 1.2.4.1). Catalysed by pyruvate dehydrogenase E1 component subunit alpha: GS3922_00170, GS3922_11190; pyruvate dehydrogenase E1 component subunit beta: GS3922_00175, GS3922_11185.
3) [Dihydrolipoyllysine-residue acetyltransferase] S-acetyldihydrolipoyllysine => Acetyl-CoA + Enzyme N6-(dihydrolipoyl)lysine. Acetyl-CoA + Enzyme N6-(dihydrolipoyl)lysine <=> CoA + [Dihydrolipoyllysine-residue acetyltransferase] S-acetyldihydrolipoyllysine (R02569, EC 2.3.1.12). Catalysed by pyruvate dehydrogenase E2 component (dihydrolipoyllysine-residue acetyltransferase): GS3922_00165, GS3922_11180.
  Alternative to steps 1-3: Pyruvate => Acetyl-CoA. Pyruvate + CoA + NAD+ <=> Acetyl-CoA + CO2 + NADH + H+ (R00209, EC 1.2.1.104). Catalysed by pyruvate dehydrogenase E1 component subunit alpha: GS3922_00170, GS3922_11190; pyruvate dehydrogenase E1 component subunit beta: GS3922_00175, GS3922_11185; dihydrolipoyl dehydrogenase: GS3922_04260, GS3922_11175; pyruvate dehydrogenase E2 component (dihydrolipoyllysine-residue acetyltransferase): GS3922_00165, GS3922_11180. Alternatively: 2 Reduced ferredoxin + Acetyl-CoA + CO2 + 2 H+ <=> 2 Oxidized ferredoxin + Pyruvate + CoA (R01196, EC 1.2.7.1). Catalysed by pyruvate ferredoxin oxidoreductase alpha subunit: GS3922_07365; pyruvate ferredoxin oxidoreductase gamma subunit: GS3922_07360.
4) Enzyme N6-(dihydrolipoyl)lysine <=> Enzyme N6-(lipoyl)lysine. Enzyme N6-(dihydrolipoyl)lysine + NAD+ <=> Enzyme N6-(lipoyl)lysine + NADH + H+ (R07618, EC 1.8.1.4). Catalysed by dihydrolipoyl dehydrogenase: GS3922_04260, GS3922_11175.

Glycine cleavage system (module M00621, complete in this genome):
1) Glycine + Lipoylprotein <=> [Protein]-S8-aminomethyldihydrolipoyllysine + CO2 (R03425, EC 1.4.4.2). Catalysed by glycine cleavage system P protein (glycine dehydrogenase) subunit 1: GS3922_04025; glycine cleavage system P protein (glycine dehydrogenase) subunit 2: GS3922_04030.
2) [Protein]-S8-aminomethyldihydrolipoyllysine + Tetrahydrofolate <=> Dihydrolipoylprotein + 5,10-Methylenetetrahydrofolate + Ammonia (R04125, EC 2.1.2.10). Catalysed by glycine cleavage system T protein (aminomethyltransferase): GS3922_04020.
3) Dihydrolipoylprotein <=> Lipoylprotein. Dihydrolipoylprotein + NAD+ <=> Lipoylprotein + NADH + H+ (R03815, EC 1.8.1.4). Catalysed by dihydrolipoyl dehydrogenase: GS3922_04260, GS3922_11175.
4) From the substrate of step 2: Glycine + Tetrahydrofolate => Ammonia + 5,10-Methylenetetrahydrofolate. Glycine + Tetrahydrofolate + NAD+ <=> 5,10-Methylenetetrahydrofolate + Ammonia + CO2 + NADH + H+ (R01221, EC 1.4.1.27). Catalysed by glycine cleavage system P protein (glycine dehydrogenase) subunit 1: GS3922_04025; glycine cleavage system P protein (glycine dehydrogenase) subunit 2: GS3922_04030; dihydrolipoyl dehydrogenase: GS3922_04260, GS3922_11175; glycine cleavage system T protein (aminomethyltransferase): GS3922_04020; glycine cleavage system H protein: GS3922_01175.

Lipoic acid biosynthesis, animals and bacteria, octanoyl-ACP => dihydrolipoyl-H => dihydrolipoyl-E2 (module M00883, complete in this genome):
1) Octanoyl-[acp] => [Glycine cleavage system H]-N6-octanoyl-L-lysine. Octanoyl-[acp] + Glycine cleavage system H <=> [Glycine cleavage system H]-N6-octanoyl-L-lysine + Acyl-carrier protein (R12428, EC 2.3.1.181). Catalysed by lipoyl(octanoyl) transferase: GS3922_04050.
2) [Glycine cleavage system H]-N6-octanoyl-L-lysine => Dihydrolipoylprotein. [Glycine cleavage system H]-N6-octanoyl-L-lysine + [Fe-S] cluster scaffold protein carrying a [4Fe-4S]2+ cluster + 2 S-Adenosyl-L-methionine + 2 Reduced [2Fe-2S] ferredoxin + 8 H+ <=> Dihydrolipoylprotein + [Fe-S] cluster scaffold protein + 2 Hydrogen sulfide + 4 Fe2+ + 2 L-Methionine + 2 5'-Deoxyadenosine + 2 Oxidized [2Fe-2S] ferredoxin (R12424, EC 2.8.1.8). Catalysed by lipoyl synthase: GS3922_01325.
3) Dihydrolipoylprotein => Enzyme N6-(dihydrolipoyl)lysine. Dihydrolipoylprotein + Lipoyl-carrier protein E2 <=> Glycine cleavage system H + Enzyme N6-(dihydrolipoyl)lysine (R12432, EC 2.3.1.204). Catalysed by lipoyl-[GcvH]:protein N-lipoyltransferase: GS3922_16195.

Further reactions:
  [Lipoyl-carrier protein E2]-N6-octanoyl-L-lysine => Enzyme N6-(dihydrolipoyl)lysine. [Lipoyl-carrier protein E2]-N6-octanoyl-L-lysine + [Fe-S] cluster scaffold protein carrying a [4Fe-4S]2+ cluster + 2 S-Adenosyl-L-methionine + 2 Reduced [2Fe-2S] ferredoxin + 8 H+ <=> Enzyme N6-(dihydrolipoyl)lysine + [Fe-S] cluster scaffold protein + 2 Hydrogen sulfide + 4 Fe2+ + 2 L-Methionine + 2 5'-Deoxyadenosine + 2 Oxidized [2Fe-2S] ferredoxin (R12423, EC 2.8.1.8). Catalysed by lipoyl synthase: GS3922_01325.
  Links Enzyme N6-(dihydrolipoyl)lysine + 2-Methylpropanoyl-CoA and [Dihydrolipoyllysine-residue (2-methylpropanoyl)transferase] S-(2-methylpropanoyl)dihydrolipoyllysine. 2-Methylpropanoyl-CoA + Enzyme N6-(dihydrolipoyl)lysine <=> CoA + [Dihydrolipoyllysine-residue (2-methylpropanoyl)transferase] S-(2-methylpropanoyl)dihydrolipoyllysine (R02662, EC 2.3.1.168). Catalysed by 2-oxoisovalerate dehydrogenase E2 component (dihydrolipoyl transacylase): GS3922_04275.
  Links Enzyme N6-(dihydrolipoyl)lysine + (S)-2-Methylbutanoyl-CoA and [Dihydrolipoyllysine-residue (2-methylpropanoyl)transferase] S-(2-methylbutanoyl)dihydrolipoyllysine. (S)-2-Methylbutanoyl-CoA + Enzyme N6-(dihydrolipoyl)lysine <=> CoA + [Dihydrolipoyllysine-residue (2-methylpropanoyl)transferase] S-(2-methylbutanoyl)dihydrolipoyllysine (R03174, EC 2.3.1.168). Catalysed by 2-oxoisovalerate dehydrogenase E2 component (dihydrolipoyl transacylase): GS3922_04275.
  Links Enzyme N6-(dihydrolipoyl)lysine + 3-Methylbutanoyl-CoA and [Dihydrolipoyllysine-residue (2-methylpropanoyl)transferase] S-(3-methylbutanoyl)dihydrolipoyllysine. 3-Methylbutanoyl-CoA + Enzyme N6-(dihydrolipoyl)lysine <=> CoA + [Dihydrolipoyllysine-residue (2-methylpropanoyl)transferase] S-(3-methylbutanoyl)dihydrolipoyllysine (R04097, EC 2.3.1.168). Catalysed by 2-oxoisovalerate dehydrogenase E2 component (dihydrolipoyl transacylase): GS3922_04275.
  2-Oxoglutarate + Thiamin diphosphate => 3-Carboxy-1-hydroxypropyl-ThPP. 2-Oxoglutarate + Thiamin diphosphate <=> 3-Carboxy-1-hydroxypropyl-ThPP + CO2 (R00621, EC 1.2.4.2). Catalysed by 2-oxoglutarate dehydrogenase E1 component: GS3922_11385.
  3-Carboxy-1-hydroxypropyl-ThPP + Enzyme N6-(lipoyl)lysine <=> [Dihydrolipoyllysine-residue succinyltransferase] S-succinyldihydrolipoyllysine + Thiamin diphosphate (R03316, EC 1.2.4.2). Catalysed by 2-oxoglutarate dehydrogenase E1 component: GS3922_11385.
  Links Thiamin diphosphate + 3-Methyl-2-oxobutanoic acid and 2-Methyl-1-hydroxypropyl-ThPP. 3-Methyl-2-oxobutanoic acid + Thiamin diphosphate <=> 2-Methyl-1-hydroxypropyl-ThPP + CO2 (R07599, EC 1.2.4.4). Catalysed by 2-oxoisovalerate dehydrogenase E1 component subunit alpha: GS3922_04265; 2-oxoisovalerate dehydrogenase E1 component subunit beta: GS3922_04270.
  Links 2-Methyl-1-hydroxypropyl-ThPP + Enzyme N6-(lipoyl)lysine and Thiamin diphosphate + [Dihydrolipoyllysine-residue (2-methylpropanoyl)transferase] S-(2-methylpropanoyl)dihydrolipoyllysine. 2-Methyl-1-hydroxypropyl-ThPP + Enzyme N6-(lipoyl)lysine <=> [Dihydrolipoyllysine-residue (2-methylpropanoyl)transferase] S-(2-methylpropanoyl)dihydrolipoyllysine + Thiamin diphosphate (R07600, EC 1.2.4.4). Catalysed by 2-oxoisovalerate dehydrogenase E1 component subunit alpha: GS3922_04265; 2-oxoisovalerate dehydrogenase E1 component subunit beta: GS3922_04270.
  Links Thiamin diphosphate + 4-Methyl-2-oxopentanoate and 3-Methyl-1-hydroxybutyl-ThPP. 4-Methyl-2-oxopentanoate + Thiamin diphosphate <=> 3-Methyl-1-hydroxybutyl-ThPP + CO2 (R07601, EC 1.2.4.4). Catalysed by 2-oxoisovalerate dehydrogenase E1 component subunit alpha: GS3922_04265; 2-oxoisovalerate dehydrogenase E1 component subunit beta: GS3922_04270.
  Links 3-Methyl-1-hydroxybutyl-ThPP + Enzyme N6-(lipoyl)lysine and Thiamin diphosphate + [Dihydrolipoyllysine-residue (2-methylpropanoyl)transferase] S-(3-methylbutanoyl)dihydrolipoyllysine. 3-Methyl-1-hydroxybutyl-ThPP + Enzyme N6-(lipoyl)lysine <=> [Dihydrolipoyllysine-residue (2-methylpropanoyl)transferase] S-(3-methylbutanoyl)dihydrolipoyllysine + Thiamin diphosphate (R07602, EC 1.2.4.4). Catalysed by 2-oxoisovalerate dehydrogenase E1 component subunit alpha: GS3922_04265; 2-oxoisovalerate dehydrogenase E1 component subunit beta: GS3922_04270.
  Links Thiamin diphosphate + (S)-3-Methyl-2-oxopentanoic acid and 2-Methyl-1-hydroxybutyl-ThPP. (S)-3-Methyl-2-oxopentanoic acid + Thiamin diphosphate <=> 2-Methyl-1-hydroxybutyl-ThPP + CO2 (R07603, EC 1.2.4.4). Catalysed by 2-oxoisovalerate dehydrogenase E1 component subunit alpha: GS3922_04265; 2-oxoisovalerate dehydrogenase E1 component subunit beta: GS3922_04270.
  Links 2-Methyl-1-hydroxybutyl-ThPP + Enzyme N6-(lipoyl)lysine and Thiamin diphosphate + [Dihydrolipoyllysine-residue (2-methylpropanoyl)transferase] S-(2-methylbutanoyl)dihydrolipoyllysine. 2-Methyl-1-hydroxybutyl-ThPP + Enzyme N6-(lipoyl)lysine <=> [Dihydrolipoyllysine-residue (2-methylpropanoyl)transferase] S-(2-methylbutanoyl)dihydrolipoyllysine + Thiamin diphosphate (R07604, EC 1.2.4.4). Catalysed by 2-oxoisovalerate dehydrogenase E1 component subunit alpha: GS3922_04265; 2-oxoisovalerate dehydrogenase E1 component subunit beta: GS3922_04270.
  [Dihydrolipoyllysine-residue succinyltransferase] S-glutaryldihydrolipoyllysine => Enzyme N6-(dihydrolipoyl)lysine + Glutaryl-CoA. Glutaryl-CoA + Enzyme N6-(dihydrolipoyl)lysine <=> CoA + [Dihydrolipoyllysine-residue succinyltransferase] S-glutaryldihydrolipoyllysine (R02571, EC 2.3.1.61). Catalysed by 2-oxoglutarate dehydrogenase E2 component (dihydrolipoamide succinyltransferase): GS3922_11380.
  [Dihydrolipoyllysine-residue succinyltransferase] S-succinyldihydrolipoyllysine => Succinyl-CoA + Enzyme N6-(dihydrolipoyl)lysine. Succinyl-CoA + Enzyme N6-(dihydrolipoyl)lysine <=> CoA + [Dihydrolipoyllysine-residue succinyltransferase] S-succinyldihydrolipoyllysine (R02570, EC 2.3.1.61). Catalysed by 2-oxoglutarate dehydrogenase E2 component (dihydrolipoamide succinyltransferase): GS3922_11380.

Compounds on the reference map, across all species:
CO2; Ammonia; Pyruvate; Acetyl-CoA; 2-Oxoglutarate; Glycine; Thiamin diphosphate; Succinyl-CoA; Tetrahydrofolate; 3-Methyl-2-oxobutanoic acid; 5,10-Methylenetetrahydrofolate; 4-Methyl-2-oxopentanoate; 2-Oxoadipate; Glutaryl-CoA; 2-Methylpropanoyl-CoA; (S)-3-Methyl-2-oxopentanoic acid; [Protein]-S8-aminomethyldihydrolipoyllysine; Octanoyl-CoA; Lipoylprotein; Dihydrolipoate; 3-Methylbutanoyl-CoA; Dihydrolipoylprotein; 2-(alpha-Hydroxyethyl)thiamine diphosphate; 3-Carboxy-1-hydroxypropyl-ThPP; Octanoyl-[acp]; [Dihydrolipoyllysine-residue succinyltransferase] S-glutaryldihydrolipoyllysine; Octanoic acid; Enzyme N6-(lipoyl)lysine; Enzyme N6-(dihydrolipoyl)lysine; 3-Methyl-1-hydroxybutyl-ThPP; [Dihydrolipoyllysine-residue (2-methylpropanoyl)transferase] S-(3-methylbutanoyl)dihydrolipoyllysine; 2-Methyl-1-hydroxypropyl-ThPP; [Dihydrolipoyllysine-residue (2-methylpropanoyl)transferase] S-(2-methylpropanoyl)dihydrolipoyllysine; 2-Methyl-1-hydroxybutyl-ThPP; [Dihydrolipoyllysine-residue (2-methylpropanoyl)transferase] S-(2-methylbutanoyl)dihydrolipoyllysine; (S)-2-Methylbutanoyl-CoA; Lipoyl-AMP; (R)-Lipoate; [Dihydrolipoyllysine-residue succinyltransferase] S-succinyldihydrolipoyllysine; [Dihydrolipoyllysine-residue acetyltransferase] S-acetyldihydrolipoyllysine; [Glycine cleavage system H]-N6-octanoyl-L-lysine; [Lipoyl-carrier protein E2]-N6-octanoyl-L-lysine; Dihydrolipoyl-AMP; 4-Carboxy-1-hydroxybutyryl-ThPP

Modules complete in this genome:
  Glycine cleavage system (M00621)
  Pyruvate oxidation, pyruvate => acetyl-CoA (M00307)
  Lipoic acid biosynthesis, animals and bacteria, octanoyl-ACP => dihydrolipoyl-H => dihydrolipoyl-E2 (M00883)

Related pathways:
  Citrate cycle (TCA cycle); Fatty acid biosynthesis; Glycine, serine and threonine metabolism; Valine, leucine and isoleucine degradation; Lysine degradation; Pyruvate metabolism
